Pathway: Starch and sucrose metabolism - Coprinopsis cinerea (gray shag)
KEGG pathway cci00500
Organism: Coprinopsis cinerea (gray shag) (Eukaryotes > Fungi > Basidiomycetes > Agaricomycetes)
The steps and any description are KEGG's general ones. This genome's genes are matched to them by orthology.
Class: Metabolism > Carbohydrate metabolism

Glycogen biosynthesis, glucose-1P => glycogen/starch (module M00854, complete in this genome)
1. D-Glucose 1-phosphate => UDP-glucose. UTP + D-Glucose 1-phosphate <=> Diphosphate + UDP-glucose (R00289, EC 2.7.7.9). Catalysed by UTP--glucose-1-phosphate uridylyltransferase: CC1G_04534, CC1G_14149.
2. UDP-glucose => Amylose. UDP-glucose + Amylose <=> UDP + Amylose (R00292, EC 2.4.1.11). Catalysed by glycogen synthase: CC1G_01973; glycogenin: CC1G_01825.
3. From the substrate of step 1: D-Glucose 1-phosphate => ADP-glucose. Reaction R00948. No gene is listed for this step.
4. ADP-glucose => Amylose. Reaction R02421. No gene is listed for this step.
5. Amylose <=> Starch (R02110, EC 2.4.1.18). Catalysed by 1,4-alpha-glucan branching enzyme: CC1G_01359.

Glycogen degradation, glycogen => glucose-6P (module M00855, complete in this genome)
1. Starch => D-Glucose 1-phosphate. Starch + Orthophosphate <=> Amylose + D-Glucose 1-phosphate (R02111, EC 2.4.1.1). Catalysed by glycogen phosphorylase: CC1G_02204; glycogen debranching enzyme: CC1G_12049.
2. D-Glucose 1-phosphate <=> D-Glucose 6-phosphate (R08639, EC 5.4.2.2). Catalysed by phosphoglucomutase: CC1G_00866, CC1G_05188.

Further reactions
* D-Glucose => D-Glucose 6-phosphate. ATP + D-Glucose <=> ADP + D-Glucose 6-phosphate (R00299, EC 2.7.1.1). Catalysed by hexokinase: CC1G_00460, CC1G_11986.
* alpha,alpha-Trehalose => D-Glucose. alpha,alpha-Trehalose + H2O <=> 2 D-Glucose (R00010, EC 3.2.1.28). Catalysed by alpha,alpha-trehalase: CC1G_03407, CC1G_07090.
* D-Glucose 6-phosphate <=> D-Fructose 6-phosphate (R00771, EC 5.3.1.9). Catalysed by glucose-6-phosphate isomerase: CC1G_15643.
* UDP-glucose + D-Glucose 6-phosphate => alpha,alpha'-Trehalose 6-phosphate. UDP-glucose + alpha-D-Glucose 6-phosphate <=> UDP + alpha,alpha'-Trehalose 6-phosphate (R02737, EC 2.4.1.15). Catalysed by trehalose 6-phosphate synthase: CC1G_07571; trehalose 6-phosphate synthase/phosphatase: CC1G_07487.
* alpha,alpha'-Trehalose 6-phosphate => alpha,alpha-Trehalose. alpha,alpha'-Trehalose 6-phosphate + H2O <=> alpha,alpha-Trehalose + Orthophosphate (R02778, EC 3.1.3.12). Catalysed by trehalose 6-phosphate synthase/phosphatase: CC1G_07487.
* Cellulose => Cellobiose. Cellulose + H2O <=> Cellulose + Cellobiose (R02886, EC 3.2.1.91). Catalysed by cellulose 1,4-beta-cellobiosidase: CC1G_12980, CC1G_12410, CC1G_12409, CC1G_12411, CC1G_13448; cellulose 1,4-beta-cellobiosidase: CC1G_04166, CC1G_10605, CC1G_08276, CC1G_08277, CC1G_01107.
* Cellobiose => D-Glucose. Cellobiose + H2O <=> 2 D-Glucose (R00306, EC 3.2.1.21). Catalysed by beta-glucosidase: CC1G_09477; beta-glucosidase: CC1G_13671, CC1G_03784, CC1G_09146, CC1G_04900, CC1G_14674, CC1G_08721.
* Cellulose => Cellodextrin. Cellulose + H2O <=> Cellulose + Cellodextrin (R11307, EC 3.2.1.4). Catalysed by endoglucanase: CC1G_06324, CC1G_00437, CC1G_04059.
* Cellodextrin => Cellobiose + D-Glucose. Cellodextrin + (n-2) H2O <=> (n-2) D-Glucose + Cellobiose (R02887, EC 3.2.1.21). Catalysed by beta-glucosidase: CC1G_09477; beta-glucosidase: CC1G_13671, CC1G_03784, CC1G_09146, CC1G_04900, CC1G_14674, CC1G_08721.
* Cellodextrin <=> Cellobiose (R11308, EC 3.2.1.4, 3.2.1.91). Catalysed by endoglucanase: CC1G_06324, CC1G_00437, CC1G_04059; cellulose 1,4-beta-cellobiosidase: CC1G_12980, CC1G_12410, CC1G_12409, CC1G_12411, CC1G_13448; cellulose 1,4-beta-cellobiosidase: CC1G_04166, CC1G_10605, CC1G_08276, CC1G_08277, CC1G_01107.
* Starch => D-Glucose. Starch + H2O <=> D-Glucose + Starch (R01790, EC 3.2.1.3). Catalysed by glucoamylase: CC1G_04997, CC1G_11695, CC1G_07201.
* Starch <=> Dextrin + Maltose (R02112, EC 3.2.1.1). Catalysed by alpha-amylase: CC1G_05516, CC1G_05144, CC1G_14435, CC1G_08568.
* Maltose => D-Glucose. Maltose + H2O <=> 2 D-Glucose (R00028, EC 3.2.1.20). Catalysed by alpha-glucosidase: CC1G_04876, CC1G_04862.
* Dextrin => D-Glucose. Dextrin + H2O <=> D-Glucose + Dextrin (R01791, EC 3.2.1.10, 3.2.1.3). Catalysed by glucoamylase: CC1G_04997, CC1G_11695, CC1G_07201; oligo-1,6-glucosidase: CC1G_02880.
* Maltodextrin => Maltose. Maltodextrin + H2O <=> Maltose (R11262, EC 3.2.1.1). Catalysed by alpha-amylase: CC1G_05516, CC1G_05144, CC1G_14435, CC1G_08568.
* Sucrose => D-Glucose + D-Fructose. Sucrose + H2O <=> D-Fructose + D-Glucose (R00801, EC 3.2.1.10, 3.2.1.20). Catalysed by oligo-1,6-glucosidase: CC1G_02880; alpha-glucosidase: CC1G_04876, CC1G_04862.
* D-Fructose => D-Fructose 6-phosphate. ATP + D-Fructose <=> ADP + D-Fructose 6-phosphate (R00760, EC 2.7.1.1). Catalysed by hexokinase: CC1G_00460, CC1G_11986.
* Isomaltose => D-Glucose. Isomaltose + H2O <=> alpha-D-Glucose + D-Glucose (R01718, EC 3.2.1.10). Catalysed by oligo-1,6-glucosidase: CC1G_02880.
* UDP-glucose => 1,3-beta-D-Glucan. UDP-glucose + 1,3-beta-D-Glucan <=> UDP + 1,3-beta-D-Glucan (R03118, EC 2.4.1.34). Catalysed by 1,3-beta-glucan synthase: CC1G_06961, CC1G_04252.
* 1,3-beta-D-Glucan => D-Glucose. 1,3-beta-D-Glucan + H2O <=> D-Glucose + 1,3-beta-D-Glucan (R00308, EC 3.2.1.58). Catalysed by glucan 1,3-beta-glucosidase: CC1G_05089, CC1G_06563, CC1G_14441, CC1G_08284, CC1G_05413, CC1G_06564, CC1G_07957, CC1G_10369, CC1G_04604, CC1G_04605, CC1G_02464, CC1G_11507, CC1G_07313, CC1G_08008, CC1G_04165.
* beta-D-Glucoside => D-Glucose. beta-D-Glucoside + H2O <=> D-Glucose + ROH (R03527, EC 3.2.1.21). Catalysed by beta-glucosidase: CC1G_09477; beta-glucosidase: CC1G_13671, CC1G_03784, CC1G_09146, CC1G_04900, CC1G_14674, CC1G_08721.

Other genes on the map
* CC1G_11726: trehalose-phosphatase [K22337]

Modules complete in this genome
* Glycogen degradation, glycogen => glucose-6P (M00855)
* Glycogen biosynthesis, glucose-1P => glycogen/starch (M00854)
